MapMan bin: Vesicle trafficking > post-Golgi trafficking > vesicle tethering > Golgin-mediated tethering > golgin (GRIP)
Species: Vaccinium macrocarpon
Database: MapMan bin assignment (PLAZA 5.0)
Identifier: 22.3.4.10.1
Parent bin: Vesicle trafficking > post-Golgi trafficking > vesicle tethering > Golgin-mediated tethering

Genes assigned to this bin (1):
- vmacro20524
